octaprenyl diphosphate biosynthesis

Organism: Cicer arietinum ICC4958
Source: Carietinum_icc4958Cyc enzyme list, placed on PMN pathways by enzyme name (computationally predicted pathway/genome database)

Reaction steps:
1. (2E,6E)-farnesyl diphosphate + 5 3-methylbut-3-en-1-yl diphosphate => all-trans-octaprenyl diphosphate + 5 diphosphate (EC 2.5.1.90; RXN-8992)
   enzyme: all-trans-octaprenyl-diphosphate synthase, encoded by Ca_01018, Ca_01033

Genes (2): Ca_01018, Ca_01033

Identifier: PWY-5783
Pathway class: All-trans Polyprenyl Diphosphate Biosynthesis
Linked pathways: all-trans-octaprenyl diphosphate -> demethylmenaquinol-8 biosynthesis I; (2E,6E)-farnesyl diphosphate -> trans, trans-farnesyl diphosphate biosynthesis; all-trans-octaprenyl diphosphate -> demethylmenaquinol-8 biosynthesis I -> ubiquinol-8 biosynthesis (early decarboxylation)
Evidence in the reference record: experimental

Summary (from the reference record of this pathway):
In this pathway multiple units of isopentenyl diphosphate (IPP) undergo a series of polymerizations to form a polyisoprenoid chain.

The sequential addition of isoprenyl units to (2E,6E)-farnesyl diphosphate is performed by polyprenyl diphosphate synthase enzymes such as the Escherichia coli enzyme octaprenyl diphosphate synthase.

Additional isoprenoid units are added to a maximal length that is determined by the specific enzyme. Most organisms generate polyprenyl chains of predominantly one length. Once completed, the polyprenyl chain is incorporated into other molecules, such as quinones. The enzyme that attaches the polyprenyl chain to the quinone precursor molecule does not have a preference towards a particular length. Thus, the length of the polyprenyl chain in the mature quinone molecule is determined by the predominant polyprenyl diphosphate synthase enzyme of the organism.

In most organisms there is one type of a predominant quinone, with a specific polyprenyl chain length. However, most organisms also have minor amounts of quinones with a different polyprenyl chain length. Quinones containing chains of 8 prenyl units are found in all kingdoms of life. They are particularly common among the Archaea (in the form of menaquinone-8) and the Enterobacteriaceae. For a review detailing the distribution of polyprenyl chain length in different bacteria, see [PMID 7022156].

In Escherichia coli K-12 the initial addition of two isoprenyl units to form (2E,6E)-farnesyl diphosphate is catalyzed by geranyl diphosphate synthase / farnesyl diphosphate synthase, encoded by ispA. Additional isoprenoid units are added sequentially to a maximal length of 8 units by octaprenyl diphosphate synthase, encoded by ispB.
